Organism: Thauera humireducens. Proteins placed by automatic annotation (unreviewed entries).

Sub-pathway: pyridoxine 5'-phosphate from D-erythrose 4-phosphate
Step 3 of 5: phosphoserine transaminase (EC 2.6.1.52). Genes: serC (AC731_000835, A0A140ICZ8)
  4-(phosphooxy)-L-threonine + 2-oxoglutarate = (R)-3-hydroxy-2-oxo-4-phosphooxybutanoate + L-glutamate [RHEA:16573]
  O-phospho-L-serine + 2-oxoglutarate = 3-phosphooxypyruvate + L-glutamate [RHEA:14329]
Step 4 of 5: 4-hydroxythreonine-4-phosphate dehydrogenase (EC 1.1.1.262). Genes: pdxA (AC731_010145, A0A127K6L9)
  4-(phosphooxy)-L-threonine + NAD(+) = 3-amino-2-oxopropyl phosphate + CO2 + NADH [RHEA:32275]
Step 5 of 5: pyridoxine 5'-phosphate synthase (EC 2.6.99.2). Genes: pdxJ (AC731_006710, A0A127K3X4)
  3-amino-2-oxopropyl phosphate + 1-deoxy-D-xylulose 5-phosphate = pyridoxine 5'-phosphate + phosphate + 2 H2O + H(+) [RHEA:15265]

Pathway: pyridoxine 5'-phosphate biosynthesis (cofactor biosynthesis) in Thauera humireducens.
